Tyrosine metabolism in Pseudomonas mendocina NEB698
Subsystem of AGORA2 Pseudomonas mendocina NEB698, a genome-scale metabolic model of Pseudomonas mendocina NEB698, version 2.01. It holds 6 reactions and 17 genes.
Reactions are grouped by the subsystem they have in other AGORA2 strains.

- 5-Carboxymethyl-2-hydroxymuconate <=> 5-Carboxy-2-oxohept-3-enedioate in the cytoplasm. 5 carboxymethyl 2 hydroxymuconate delta isomerase (EC 5.3.3.10), encoded by C7A17_RS18550.
- Oxidized ferredoxin + H2O + methylammonium => formaldehyde + Reduced ferredoxin + Ammonium in the cytoplasm. Methylamine:(acceptor) oxidoreductase (deaminating), encoded by C7A17_RS14615 or C7A17_RS14600.
- NAD+ + Prephenate => 3-(4-hydroxyphenyl)pyruvate + CO2 + NADH in the cytoplasm. prephenate dehydrogenase (EC 1.3.1.12), encoded by C7A17_RS21480.
- 3-(4-hydroxyphenyl)pyruvate + O2 => CO2 + homogentisate in the cytoplasm. 4-Hydroxyphenylpyruvate:Oxygen Oxidoreductase (EC 1.13.11.27), encoded by C7A17_RS15360 or C7A17_RS00675.
- 2-Oxoglutarate + L-tyrosine <=> 3-(4-hydroxyphenyl)pyruvate + L-glutamate in the cytoplasm. Tyrosine Transaminase (EC 2.6.1.1, 2.6.1.5, 2.6.1.57, 2.6.1.9), encoded by C7A17_RS05680 or C7A17_RS02450 or C7A17_RS06400 or C7A17_RS23625 or C7A17_RS23060 or C7A17_RS25180 or C7A17_RS09625 or C7A17_RS01975 or C7A17_RS21615 or (C7A17_RS05755 and C7A17_RS21475).
- NADP+ + Prephenate => 3-(4-hydroxyphenyl)pyruvate + CO2 + NADPH in the cytoplasm. PrephenateNADP+ oxidoreductase(decarboxylating) (EC 1.3.1.13), encoded by C7A17_RS21480.